caffeoylglucarate biosynthesis

Organism: Citrullus lanatus subsp. vulgaris cv. Charleston Gray
Source: WatermelonCyc enzyme list, placed on PMN pathways by enzyme name (computationally predicted pathway/genome database)

Reaction steps:
1. trans-caffeate + coenzyme A + ATP => (E)-caffeoyl-CoA + AMP + diphosphate (EC 6.2.1.12; RXN-1126)
   no enzyme is linked to this step in the database
2. (E)-caffeoyl-CoA + L-quinate <=> chlorogenate + coenzyme A (EC 2.3.1; RXN-2622)
   no enzyme is linked to this step in the database
3. D-glucarate + chlorogenate => 2-O-caffeoylglucarate + L-quinate (EC 2.3.1.98; 2.3.1.98-RXN)
   enzyme: chlorogenic acid:glucaric acid O-caffeoyltransferase, encoded by CLCG02G015300, CLCG02G015310, CLCG02G015320, CLCG02G015340, CLCG04G009930, CLCG09G016490, CLCG09G016520, CLCG10G000920

Genes (8): CLCG02G015300, CLCG02G015310, CLCG02G015320, CLCG02G015340, CLCG04G009930, CLCG09G016490, CLCG09G016520, CLCG10G000920

Identifier: PWY-6673
Pathway class: Phenylpropanoid Derivative Biosynthesis
Linked pathways: trans-caffeate -> phenylpropanoid biosynthesis, initial reactions
Evidence in the reference record: computational

Summary (from the reference record of this pathway):
In Solanum lycopersicum cotyledons, the major intermediates of phenylpropanoid metabolism are chlorogenic acid and 2-O-caffeoylglucarate. In quantitative analysis these two compounds appear to be in a precursor-product relation. Protein extracts of tomato cotyledons were able to catalyze the formation of caffeoylglucaric acid when chlorogenic acid was supplied as the acyl donor [PMID 16665274]. Glucaric acid is the oxidation product of glucose and 2-O-caffeoylglucarate is the acylated product. The biosynthesis of the hydrocinnamic acid esters has for long been thought be similar to the caffeic acid ester, the chlorogenic acid. Alternate routes of enzymic synthesis are being pursued such as the possibility of chlorogenic acid acting as an acyl donor molecule for caffeoyltransferases [PMID 16667263]. Leaves of Solanum lycopersicum plants accumulate caffeate esters with quinate, glucarate and galactarate. These esters are formed by the action of three enzymes; caffeate CoA ligase, caffeoyl-CoA quinate caffeoyltransferase and chlorogenate-glucarate caffeoyltransferase as shown in the above pathway [PMID 20880851].
